Pyridoxal 5'-phosphate salvage in Flavobacterium aquatile LMG 4008 = ATCC 11947

Class: Cofactor metabolism. Proteins placed by automatic annotation (unreviewed entries).

Sub-pathway: pyridoxal 5'-phosphate from pyridoxine 5'-phosphate
Step 1 of 1: pyridoxal 5'-phosphate synthase (EC 1.4.3.5). Genes: pdxH (LG45_15225, A0A095SQD3)
  pyridoxine 5'-phosphate + O2 = pyridoxal 5'-phosphate + H2O2 [RHEA:15149]
  pyridoxamine 5'-phosphate + O2 + H2O = pyridoxal 5'-phosphate + H2O2 + NH4(+) [RHEA:15817]
